(R)-mevalonate biosynthesis in Porphyridium purpureum

Class: Metabolic intermediate biosynthesis. Proteins placed by automatic annotation (unreviewed entries).

Sub-pathway: (R)-mevalonate from acetyl-CoA
Step 2 of 3: hydroxymethylglutaryl-CoA synthase (EC 2.3.3.10). Genes: FVE85_4837 (A0A5J4YS14)
  acetoacetyl-CoA + acetyl-CoA + H2O = (3S)-3-hydroxy-3-methylglutaryl-CoA + CoA + H(+) [RHEA:10188]
